A KEGG organism pathway
Organism: Borrelia puertoricensis (Prokaryotes > Bacteria > Spirochaetota > Borrelia)
Genes are placed on KEGG's reference pathway by orthology. The organism may not use every step.

Reaction sequence 1
(1) beta-D-Glucose 6-phosphate => D-Glucono-1,5-lactone 6-phosphate. beta-D-Glucose 6-phosphate + NADP+ <=> D-Glucono-1,5-lactone 6-phosphate + NADPH + H+ (R02736, EC 1.1.1.363, 1.1.1.49). Catalysed by glucose-6-phosphate 1-dehydrogenase: bpuSUM_000643. Alternatively: beta-D-Glucose 6-phosphate + NAD+ <=> D-Glucono-1,5-lactone 6-phosphate + NADH + H+ (R10907, EC 1.1.1.363). Catalysed by glucose-6-phosphate 1-dehydrogenase: bpuSUM_000643.
(2) D-Glucono-1,5-lactone 6-phosphate => 6-Phospho-D-gluconate. D-Glucono-1,5-lactone 6-phosphate + H2O <=> 6-Phospho-D-gluconate (R02035, EC 3.1.1.31). Catalysed by 6-phosphogluconolactonase: bpuSUM_000219.
(3) 6-Phospho-D-gluconate => D-Ribulose 5-phosphate. 6-Phospho-D-gluconate + NADP+ <=> D-Ribulose 5-phosphate + CO2 + NADPH + H+ (R01528, EC 1.1.1.44). Catalysed by 6-phosphogluconate dehydrogenase: gnd (bpuSUM_000563). Alternatively: 6-Phospho-D-gluconate + NAD+ <=> D-Ribulose 5-phosphate + CO2 + NADH + H+ (R10221, EC 1.1.1.343). Catalysed by 6-phosphogluconate dehydrogenase: gnd.

Reaction sequence 2 (genes listed for only part of it)
(1) beta-D-Glucose 6-phosphate => D-Glucono-1,5-lactone 6-phosphate. Reaction R02736 (bpuSUM_000643), as in step 1 of reaction sequence 1. Alternatively: Reaction R10907 (bpuSUM_000643), as in step 1 of reaction sequence 1.
(2) D-Glucono-1,5-lactone 6-phosphate => 6-Phospho-D-gluconate. Reaction R02035 (bpuSUM_000219), as in step 2 of reaction sequence 1.
(3) 6-Phospho-D-gluconate => D-Ribulose 5-phosphate. Reaction R01528 (gnd), as in step 3 of reaction sequence 1. Alternatively: Reaction R10221 (gnd), as in step 3 of reaction sequence 1.
(4) D-Ribulose 5-phosphate <=> D-Xylulose 5-phosphate. Reaction R01529. No gene is listed for this step.
(5) From the product of step 3: D-Ribulose 5-phosphate <=> D-Ribose 5-phosphate. D-Ribose 5-phosphate <=> D-Ribulose 5-phosphate (R01056, EC 5.3.1.6). Catalysed by ribose 5-phosphate isomerase A: rpiA (bpuSUM_000663).
(6) D-Ribose 5-phosphate + D-Xylulose 5-phosphate <=> Sedoheptulose 7-phosphate + D-Glyceraldehyde 3-phosphate. Reaction R01641. No gene is listed for this step.
(7) Sedoheptulose 7-phosphate + D-Glyceraldehyde 3-phosphate <=> D-Erythrose 4-phosphate + D-Fructose 6-phosphate. Reaction R08575. No gene is listed for this step.
(8) D-Erythrose 4-phosphate + D-Xylulose 5-phosphate <=> D-Fructose 6-phosphate + D-Glyceraldehyde 3-phosphate. Reaction R01067. No gene is listed for this step.
(9) D-Fructose 6-phosphate <=> alpha-D-Glucose 6-phosphate. alpha-D-Glucose 6-phosphate <=> D-Fructose 6-phosphate (R13199, EC 5.3.1.9). Catalysed by glucose-6-phosphate isomerase: bpuSUM_000736.
(10) alpha-D-Glucose 6-phosphate <=> beta-D-Glucose 6-phosphate (R02739, EC 5.3.1.9). Catalysed by glucose-6-phosphate isomerase: bpuSUM_000736.

Reaction sequence 3 (genes listed for only part of it)
(1) D-Ribulose 5-phosphate + Formaldehyde <=> D-arabino-Hex-3-ulose 6-phosphate. Reaction R05338. No gene is listed for this step.
(2) D-arabino-Hex-3-ulose 6-phosphate <=> D-Fructose 6-phosphate. Reaction R05339. No gene is listed for this step.
(3) D-Fructose 6-phosphate => D-Fructose 1,6-bisphosphate. ATP + D-Fructose 6-phosphate <=> ADP + D-Fructose 1,6-bisphosphate (R00756, EC 2.7.1.11). Catalysed by 6-phosphofructokinase 1: bpuSUM_000733.
(4) D-Fructose 1,6-bisphosphate <=> D-Glyceraldehyde 3-phosphate. D-Fructose 1,6-bisphosphate <=> Glycerone phosphate + D-Glyceraldehyde 3-phosphate (R01068, EC 4.1.2.13). Catalysed by fructose 1,6-bisphosphate aldolase/phosphatase: bpuSUM_001536; fructose-bisphosphate aldolase, class II: fbaA (bpuSUM_000442).

Further reactions
* D-Ribose 5-phosphate <=> 5-Phospho-alpha-D-ribose 1-diphosphate. ATP + D-Ribose 5-phosphate <=> AMP + 5-Phospho-alpha-D-ribose 1-diphosphate (R01049, EC 2.7.6.1). Catalysed by ribose-phosphate pyrophosphokinase: bpuSUM_000546.
* D-Fructose 6-phosphate <=> D-Fructose 1,6-bisphosphate. Diphosphate + D-Fructose 6-phosphate <=> Orthophosphate + D-Fructose 1,6-bisphosphate (R00764, EC 2.7.1.90). Catalysed by diphosphate-dependent phosphofructokinase: bpuSUM_000022.
* D-Fructose 1,6-bisphosphate => D-Fructose 6-phosphate. D-Fructose 1,6-bisphosphate + H2O <=> D-Fructose 6-phosphate + Orthophosphate (R00762, EC 3.1.3.11). Catalysed by fructose 1,6-bisphosphate aldolase/phosphatase: bpuSUM_001536.
* alpha-D-Glucose 6-phosphate <=> beta-D-Fructose 6-phosphate (R02740, EC 5.3.1.9). Catalysed by glucose-6-phosphate isomerase: bpuSUM_000736.
* alpha-D-Ribose 1-phosphate <=> D-Ribose 5-phosphate (R01057, EC 5.4.2.2). Catalysed by phosphoglucomutase: bpuSUM_000006, bpuSUM_000863, bpuSUM_001467.

The pathway described above: Pentose phosphate pathway - Borrelia puertoricensis
KEGG pathway bpur00030
Class: Metabolism > Carbohydrate metabolism

The pentose phosphate pathway is a process of glucose turnover that produces NADPH as reducing equivalents and pentoses as essential parts of nucleotides. There are two different phases in the pathway. One is irreversible oxidative phase in which glucose-6P is converted to ribulose-5P by oxidative decarboxylation, and NADPH is generated. The other is reversible non-oxidative phase in which phosphorylated sugars are interconverted to generate xylulose-5P, ribulose-5P, and ribose-5P. Phosphoribosyl pyrophosphate (PRPP) formed from ribose-5P is an activated compound used in the biosynthesis of histidine and purine/pyrimidine nucleotides. This pathway map also shows the Entner-Doudoroff pathway where 6-P-gluconate is dehydrated and then cleaved into pyruvate and glyceraldehyde-3P.

Modules complete in this genome
* PRPP biosynthesis, ribose-5P => PRPP (M00005)
* Pentose phosphate pathway, oxidative phase, glucose-6P => ribulose-5P (M00006)
